# Glycerolipid metabolism - Dolosigranulum savutiense
KEGG pathway dst00561
Organism: Dolosigranulum savutiense (Prokaryotes > Bacteria > Bacilli > Dolosigranulum)
Genes are placed on KEGG's reference pathway by orthology. The organism may not use every step.
Only part of this genome's gene assignments is listed here.
Class: Metabolism > Lipid metabolism

Reactions
  Glycerol => sn-Glycerol 3-phosphate. ATP + Glycerol <=> ADP + sn-Glycerol 3-phosphate (R00847, EC 2.7.1.30). Catalysed by glycerol kinase: glpK (VUQ06_01550).
  Acyl phosphate + sn-Glycerol 3-phosphate => 1-Acyl-sn-glycerol 3-phosphate. Acyl phosphate + sn-Glycerol 3-phosphate <=> 1-Acyl-sn-glycerol 3-phosphate + Orthophosphate (R12241, EC 2.3.1.275). Catalysed by acyl phosphate:glycerol-3-phosphate acyltransferase: plsY (VUQ06_08775).
  1,2-Diacyl-sn-glycerol => 1,2-Diacyl-3-alpha-D-glucosyl-sn-glycerol. UDP-glucose + 1,2-Diacyl-sn-glycerol <=> UDP + 1,2-Diacyl-3-alpha-D-glucosyl-sn-glycerol (R10850, EC 2.4.1.337). Catalysed by 1,2-diacylglycerol 3-alpha-glucosyltransferase: VUQ06_04635.
  Glycerone => Glycerone phosphate. Phosphoenolpyruvate + Glycerone <=> Pyruvate + Glycerone phosphate (R01012, EC 2.7.1.121). Catalysed by phosphoenolpyruvate---glycerone phosphotransferase subunit DhaK: dhaK (VUQ06_01540); phosphoenolpyruvate---glycerone phosphotransferase subunit DhaL: dhaL (VUQ06_01535); phosphoenolpyruvate---glycerone phosphotransferase subunit DhaM: dhaM (VUQ06_01530).
  Acyl-[acyl-carrier protein] => Acyl phosphate. Acyl-[acyl-carrier protein] + Orthophosphate <=> Acyl phosphate + Acyl-carrier protein (R12240, EC 2.3.1.274). Catalysed by phosphate acyltransferase: plsX (VUQ06_01085).
